Pathway: beta-Alanine metabolism - Xanthobacter versatilis
KEGG pathway xau00410
Organism: Xanthobacter versatilis (Prokaryotes > Bacteria > Alphaproteobacteria > Xanthobacter)
Genes are placed on KEGG's reference pathway by orthology. The organism may not use every step.
Class: Metabolism > Metabolism of other amino acids

Reactions:
Propanoyl-CoA <=> Propenoyl-CoA. Electron-transferring flavoprotein + Propanoyl-CoA <=> Reduced electron-transferring flavoprotein + Propenoyl-CoA (R04432, EC 1.3.8.1). Catalysed by butyryl-CoA dehydrogenase: Xaut_4666.
Propenoyl-CoA <=> 3-Hydroxypropionyl-CoA. 3-Hydroxypropionyl-CoA <=> Propenoyl-CoA + H2O (R03045, EC 4.2.1.17). Catalysed by enoyl-CoA hydratase: Xaut_3308.
3-Oxopropanoate => Acetyl-CoA. 3-Oxopropanoate + CoA + NAD+ <=> Acetyl-CoA + CO2 + NADH + H+ (R00705, EC 1.2.1.18, 1.2.1.27). Catalysed by malonate-semialdehyde dehydrogenase (acetylating) / methylmalonate-semialdehyde dehydrogenase: Xaut_2193, Xaut_3248.
3-Oxopropanoate => Acetyl-CoA. 3-Oxopropanoate + CoA + NADP+ <=> Acetyl-CoA + CO2 + NADPH + H+ (R00706, EC 1.2.1.18). Catalysed by malonate-semialdehyde dehydrogenase (acetylating) / methylmalonate-semialdehyde dehydrogenase: Xaut_2193, Xaut_3248.
3-Oxopropanoate <=> beta-Alanine. L-Alanine + 3-Oxopropanoate <=> Pyruvate + beta-Alanine (R00907, EC 2.6.1.18). Catalysed by beta-alanine--pyruvate transaminase: Xaut_2299.
beta-Alanine <=> 3-Oxopropanoate. beta-Alanine + 2-Oxoglutarate <=> 3-Oxopropanoate + L-Glutamate (R00908, EC 2.6.1.19). Catalysed by 4-aminobutyrate aminotransferase / (S)-3-amino-2-methylpropionate transaminase / 5-aminovalerate transaminase: Xaut_1040, Xaut_4229.
beta-Alanine => Pantothenate. ATP + (R)-Pantoate + beta-Alanine <=> AMP + Diphosphate + Pantothenate (R02473, EC 6.3.2.1). Catalysed by pantoate--beta-alanine ligase: Xaut_4542.
L-Aspartate => beta-Alanine. L-Aspartate <=> beta-Alanine + CO2 (R00489, EC 4.1.1.11). Catalysed by aspartate 1-decarboxylase: Xaut_2340.
Malonyl-CoA => Acetyl-CoA. Malonyl-CoA <=> Acetyl-CoA + CO2 (R00233, EC 4.1.1.9). Catalysed by malonyl-CoA decarboxylase: Xaut_0519.
3-Ureidopropionate <=> beta-Alanine. 3-Ureidopropionate + H2O <=> beta-Alanine + CO2 + Ammonia (R00905, EC 3.5.1.6). Catalysed by beta-ureidopropionase / N-carbamoyl-L-amino-acid hydrolase: Xaut_3376.
3-Aminopropanal => beta-Alanine. 3-Aminopropanal + NAD+ + H2O <=> beta-Alanine + NADH + H+ (R00904, EC 1.2.1.3). Catalysed by aldehyde dehydrogenase (NAD+): Xaut_1357.
4-Aminobutyraldehyde => 4-Aminobutanoate. 4-Aminobutyraldehyde + NAD+ + H2O <=> 4-Aminobutanoate + NADH + H+ (R02549, EC 1.2.1.3). Catalysed by aldehyde dehydrogenase (NAD+): Xaut_1357.
